Biotin biosynthesis in Sphingomonas aracearum

Class: Cofactor biosynthesis. Proteins placed by automatic annotation (unreviewed entries).

Sub-pathway: biotin from 7,8-diaminononanoate
Step 2 of 2: biotin synthase (EC 2.8.1.6). Genes: bioB (DVW87_11480, A0A369VTW4)
  (4R,5S)-dethiobiotin + (sulfur carrier)-SH + 2 reduced [2Fe-2S]-[ferredoxin] + 2 S-adenosyl-L-methionine = (sulfur carrier)-H + biotin + 2 5'-deoxyadenosine + 2 L-methionine + 2 oxidized [2Fe-2S]-[ferredoxin] [RHEA:22060]
